Organism: Streptomyces mesophilus. Proteins placed by automatic annotation (unreviewed entries).

Member: molybdopterin molybdotransferase (EC 2.10.1.1). Genes: G6045_27410 (A0A6G4XRM3), G6045_38790 (A0A6G4XWG3)
  adenylyl-molybdopterin + molybdate = Mo-molybdopterin + AMP + H(+) [RHEA:35047]
Member: GTP 3',8-cyclase (EC 4.1.99.22). Genes: moaA (G6045_31810, A0A6G4XUC9)
  GTP + AH2 + S-adenosyl-L-methionine = (8S)-3',8-cyclo-7,8-dihydroguanosine 5'-triphosphate + 5'-deoxyadenosine + L-methionine + A + H(+) [RHEA:49576]
Member: cyclic pyranopterin monophosphate synthase (EC 4.6.1.17). Genes: moaC (G6045_27415, A0A6G4XP73)
  (8S)-3',8-cyclo-7,8-dihydroguanosine 5'-triphosphate = cyclic pyranopterin phosphate + diphosphate [RHEA:49580]
Other members. Genes: G6045_27420 (A0A6G4XP52)

Pathway: molybdopterin biosynthesis (cofactor biosynthesis) in Streptomyces mesophilus.
